A KEGG organism pathway
Organism: Mycoplasmopsis pullorum (Prokaryotes > Bacteria > Mycoplasmatota > Mycoplasmopsis)
Derived from the reference map by orthology, which does not show that the pathway is active here.
Only part of this genome's gene assignments is listed here.

Genes:
* BLA55_00935: ATP synthase F1 subunit epsilon [K02114]

Name of this pathway: Oxidative phosphorylation - Mycoplasmopsis pullorum
KEGG pathway mpul00190
Class: Metabolism > Energy metabolism

Modules complete in this genome:
* F-type ATPase, prokaryotes and chloroplasts (M00157)
